Glycolysis in Paraliobacillus zengyii X-1125

Genome GCF_003268595.1 (Bacilli); 11 of 18 orthologous groups present.

- Pgi, Glucose-6-phosphate isomerase (COG0166; EC 5.3.1.9): DM447_RS13470 (WP_112181713.1, 448 aa)
- PfkA, 6-phosphofructokinase, ATP- or PPi-dependent (COG0205; EC 2.7.1.11;EC 2.7.1.90): DM447_RS12855 (WP_112181600.1, 319 aa), DM447_RS13135 (WP_117161662.1, 318 aa)
- RbsK, 6-phosphofructokinase, ribokinase family (COG0524; EC 2.7.1.11): DM447_RS03505 (WP_112179926.1, 304 aa), DM447_RS03855 (WP_112179973.1, 319 aa)
- Fba, Fructose bisphosphate aldolase, class II (COG0191; EC 4.1.2.13): DM447_RS16140 (WP_112182216.1, 284 aa)
- Fba1, Fructose bisphosphate aldolase, class I (COG3588; EC 4.1.2.13): DM447_RS17610 (WP_112182483.1, 295 aa)
- TpiA, Triosephosphate isomerase (COG0149; EC 5.3.1.1): DM447_RS14055 (WP_112181816.1, 252 aa)
- GapA, Glyceraldehyde-3-phosphate dehydrogenase (COG0057; EC 1.2.1.12): DM447_RS14065 (WP_112181818.1, 333 aa)
- Pgk, 3-phosphoglycerate kinase (COG0126; EC 2.7.2.3): DM447_RS14060 (WP_112181817.1, 396 aa)
- GpmI, Phosphoglycerate mutase, BPG-independent (COG0696; EC 5.4.2.12): DM447_RS14050 (WP_112181815.1, 512 aa)
- Eno, Enolase (COG0148; EC 4.2.1.11): DM447_RS14045 (WP_112181814.1, 430 aa)
- PykF, Pyruvate kinase (COG0469; EC 2.7.1.40): DM447_RS12850 (WP_112181599.1, 586 aa)
Not found in this genome: Glk (COG0837), Hxk (COG5026), OxdD (COG2140), Pfk2 (COG4809), FbaB (COG1830), GpmA (COG0588), ApgM (COG3635)
